Organism: Escherichia coli (strain SE11)
Category: Metabolite Pathway / Metabolic
Propagated by homology from SMP0002051

## Summary
L-Carnitine can stimulate anaerobic growth of E.coli when exogenous electron acceptors (i.e. nitrate, etc.) are absent. During anaerobic growth, E.coli can reduce L-carnitine to γ-butyrobetaine by CoA-linked intermediates when carbon and nitrogen are present in the system. Therefore, L-carnitine may act as external electron acceptor for anaerobic growth as well as generation of an osmoprotectant for cell.

## Proteins
Transport protein; Enoyl-CoA Hydratase; Acyl-CoA dehydrogenase; Uncharacterized protein

## Genes in the diagram
ECSE_1975, ECSE_1825, ECSE_1478, ECSE_1818, ECSE_2668

## Compounds and other labels in the diagram
3-Dehydroxycarnitine; Adenosine monophosphate; Adenosine triphosphate; Coenzyme A; Crotonobetainyl-CoA; diphosphate; L-Carnitine; L-Carnitinyl-CoA; oxidized electron acceptor; reduced electron acceptor; Water; γ-Butyrobetainyl-CoA

Pathway: L-Carnitine Degradation I (SMP0468948)